Organism: Mus musculus (translated from human by orthology)
Modification: dephosphorylation

Substrates and sites (the sources may list a subunit or partner of the modifying enzyme):
- Egfr: Tyr1018 [DEPOD, SIGNOR; PMID 1281549, 21262974]
- Erbb2: Tyr878 [DEPOD, SIGNOR; PMID 21262974]; Tyr1222 [DEPOD, SIGNOR; PMID 21262974]
- Map2k2: Tyr244 [HPRD; PMID 10224087]
- Mapk1: Tyr185 [SIGNOR; PMID 10224087]
- Mapk3: Tyr205 [DEPOD, SIGNOR; PMID 10224087, 12840032]

Enzyme: Dusp3
Protein name: Dual specificity protein phosphatase 3